Nucleotide metabolism > purines > salvage pathway > adenine phosphoribosyltransferase
Hordeum vulgare, MapMan bin assignment (PLAZA 5.0)

Identifier: 6.1.3.1
Parent bin: Nucleotide metabolism > purines > salvage pathway

Genes assigned to this bin (3):
- Horvu_MOREX_5H01G111100
- Horvu_MOREX_6H01G334700
- Horvu_MOREX_2H01G525300
